Pathway: GnRH signaling pathway - Platalea leucorodia (Eurasian spoonbill)
KEGG pathway plec04912
Organism: Platalea leucorodia (Eurasian spoonbill) (Eukaryotes > Animals > Birds > Pelecaniformes)
Projected from a reference pathway through KEGG orthologs, so not all of it need apply to this organism.
Only part of this genome's gene assignments is listed here.
Class: Organismal Systems > Endocrine system

Gonadotropin-releasing hormone (GnRH) secretion from the hypothalamus acts upon its receptor in the anterior pituitary to regulate the production and release of the gonadotropins, LH and FSH. The GnRHR is coupled to Gq/11 proteins to activate phospholipase C which transmits its signal to diacylglycerol (DAG) and inositol 1,4,5-trisphosphate (IP3). DAG activates the intracellular protein kinase C (PKC) pathway and IP3 stimulates release of intracellular calcium. In addition to the classical Gq/11, coupling of Gs is occasionally observed in a cell-specific fashion. Signaling downstream of protein kinase C (PKC) leads to transactivation of the epidermal growth factor (EGF) receptor and activation of mitogen-activated protein kinases (MAPKs), including extracellular-signal-regulated kinase (ERK), Jun N-terminal kinase (JNK) and p38 MAPK. Active MAPKs translocate to the nucleus, resulting in activation of transcription factors and rapid induction of early genes.

Interactions and regulation (reference wiring, genes placed by orthology):
  Key: -> activation, -| inhibition, => induced expression, =| repressed expression, --- binding, -+- dissociation, ..> indirect effect, -/- lost interaction, ... state change.
  LOC309594963/LOC309595301/LOC309600430 -> GNAS
  PLCB1/PLCB4/PLCB2 is linked to ITPR1/ITPR2 via D-myo-Inositol 1,4,5-trisphosphate
  PLCB1/PLCB4/PLCB2 is linked to PRKCB/PRKCD via Diacylglycerol
  ITPR1/ITPR2 is linked to CALM2 group (CALM2, CALM1, CALML4, LOC309589203) via Calcium cation
  CALM2 group -> CAMK2G group (CAMK2G, CAMK2D, CAMK2A, LOC309601635, LOC309603040)
  PRKCB/PRKCD ..> MAP3K4; MAPK7; PLA2G4A group (PLA2G4A, PLA2G4F, LOC309593038, LOC309593326, LOC309593327, LOC309593499, LOC309593800, LOC309593801, LOC309593802, LOC309593803)
  PRKCB/PRKCD -> RAF1 (phosphorylation)
  MAP3K4 -> MAP2K3 (phosphorylation)
  MAP2K3 -> MAPK11 group (MAPK11, MAPK12, MAPK14, MAPK13) (phosphorylation)
  MAP2K4/MAP2K7 -> MAPK8/MAPK10/MAPK9 (phosphorylation)
  EGFR -> GRB2
  GRB2 -> SOS1/SOS2

Genes:
  MMP2 (309594161): matrix metalloproteinase-2 (gelatinase A) [K01398; EC 3.4.24.24]
  CALM2 (309587772): calmodulin [K02183]
  LOC309589203 (309589203): calmodulin [K02183]
  CALM1 (309593755): calmodulin [K02183]
  CALML4 (309595298): calmodulin [K02183]
  SOS1 (309588214): son of sevenless [K03099]
  SOS2 (309592833): son of sevenless [K03099]
  LOC309594963 (309594963): gonadotropin-releasing hormone receptor [K04280]
  LOC309595301 (309595301): gonadotropin-releasing hormone receptor [K04280]
  LOC309600430 (309600430): gonadotropin-releasing hormone receptor [K04280]
  PRKACB (309590467): protein kinase A [K04345; EC 2.7.11.11]
  EGFR (309586624): epidermal growth factor receptor [K04361; EC 2.7.10.1]
  GRB2 (309597567): growth factor receptor-bound protein 2 [K04364]
  RAF1 (309595320): RAF proto-oncogene serine/threonine-protein kinase [K04366; EC 2.7.11.1]
  MAPK1 (309596697): mitogen-activated protein kinase 1/3 [K04371; EC 2.7.11.24]
  MAP3K4 (309587638): mitogen-activated protein kinase kinase kinase 4 [K04428; EC 2.7.11.25]
  MAP2K4 (309597256): mitogen-activated protein kinase kinase 4 [K04430; EC 2.7.12.2]
  MAP2K7 (309604325): mitogen-activated protein kinase kinase 7 [K04431; EC 2.7.12.2]
  MAP2K3 (309591823): mitogen-activated protein kinase kinase 3 [K04432; EC 2.7.12.2]
  MAPK8 (309588898): mitogen-activated protein kinase 8/9/10 (c-Jun N-terminal kinase) [K04440; EC 2.7.11.24]
  MAPK10 (309592764): mitogen-activated protein kinase 8/9/10 (c-Jun N-terminal kinase) [K04440; EC 2.7.11.24]
  MAPK9 (309596011): mitogen-activated protein kinase 8/9/10 (c-Jun N-terminal kinase) [K04440; EC 2.7.11.24]
  MAPK11 (309589049): p38 MAP kinase [K04441; EC 2.7.11.24]
  MAPK12 (309589050): p38 MAP kinase [K04441; EC 2.7.11.24]
  MAPK14 (309599098): p38 MAP kinase [K04441; EC 2.7.11.24]
  MAPK13 (309599177): p38 MAP kinase [K04441; EC 2.7.11.24]
  MAPK7 (309601330): mitogen-activated protein kinase 7 [K04464; EC 2.7.11.24]
  CAMK2G (309588643): calcium/calmodulin-dependent protein kinase (CaM kinase) II [K04515; EC 2.7.11.17]
  CAMK2D (309592466): calcium/calmodulin-dependent protein kinase (CaM kinase) II [K04515; EC 2.7.11.17]
  CAMK2A (309596018): calcium/calmodulin-dependent protein kinase (CaM kinase) II [K04515; EC 2.7.11.17]
  LOC309601635 (309601635): calcium/calmodulin-dependent protein kinase (CaM kinase) II [K04515; EC 2.7.11.17]
  LOC309603040 (309603040): calcium/calmodulin-dependent protein kinase (CaM kinase) II [K04515; EC 2.7.11.17]
  GNAS (309596827): guanine nucleotide-binding protein G(s) subunit alpha [K04632]
  CACNA1C (309589318): voltage-dependent calcium channel L type alpha-1C [K04850]
  CACNA1D (309594920): voltage-dependent calcium channel L type alpha-1D [K04851]
  CACNA1S (309598973): voltage-dependent calcium channel L type alpha-1S [K04857]
  ITPR1 (309594964): inositol 1,4,5-triphosphate receptor type 1 [K04958]
  ITPR2 (309590038): inositol 1,4,5-triphosphate receptor type 2 [K04959]
  PLCB1 (309587557): phosphatidylinositol phospholipase C, beta [K05858; EC 3.1.4.11]
  PLCB4 (309587726): phosphatidylinositol phospholipase C, beta [K05858; EC 3.1.4.11]
  PLCB2 (309592948): phosphatidylinositol phospholipase C, beta [K05858; EC 3.1.4.11]
  PRKCD (309595398): novel protein kinase C delta type [K06068; EC 2.7.11.13]
  PLA2G4A (309590703): cytosolic phospholipase A2 [K16342; EC 3.1.1.4]
  LOC309593038 (309593038): cytosolic phospholipase A2 [K16342; EC 3.1.1.4]
  LOC309593326 (309593326): cytosolic phospholipase A2 [K16342; EC 3.1.1.4]
  LOC309593327 (309593327): cytosolic phospholipase A2 [K16342; EC 3.1.1.4]
  PLA2G4F (309593498): cytosolic phospholipase A2 [K16342; EC 3.1.1.4]
  LOC309593499 (309593499): cytosolic phospholipase A2 [K16342; EC 3.1.1.4]
  LOC309593800 (309593800): cytosolic phospholipase A2 [K16342; EC 3.1.1.4]
  LOC309593801 (309593801): cytosolic phospholipase A2 [K16342; EC 3.1.1.4]
  LOC309593802 (309593802): cytosolic phospholipase A2 [K16342; EC 3.1.1.4]
  LOC309593803 (309593803): cytosolic phospholipase A2 [K16342; EC 3.1.1.4]
  PRKCB (309590903): classical protein kinase C beta type [K19662; EC 2.7.11.13]
